Organism: Trypanosoma equiperdum. Proteins placed by automatic annotation (unreviewed entries).

Sub-pathway: (S)-dihydroorotate from bicarbonate
Step 2 of 3: aspartate carbamoyltransferase (EC 2.1.3.2). Genes: TEOVI_000018900 (A0A1G4I1H8)
  carbamoyl phosphate + L-aspartate = N-carbamoyl-L-aspartate + phosphate + H(+) [RHEA:20013]

Sub-pathway: UMP from orotate
Step 2 of 2: orotidine-5'-phosphate decarboxylase (EC 4.1.1.23). Genes: TEOVI_000018800 (A0A1G4I1C4)
  orotidine 5'-phosphate + H(+) = UMP + CO2 [RHEA:11596]

Not placed at a step:
Member: dihydroorotate oxidase (fumarate) (EC 1.3.98.1). Genes: TEOVI_000019000 (A0A1G4I1E2)
  (S)-dihydroorotate + fumarate = orotate + succinate [RHEA:30059]

Pathway: UMP biosynthesis via de novo pathway (pyrimidine metabolism) in Trypanosoma equiperdum.
